Carbon fixation in photosynthetic organisms - Paraburkholderia aromaticivorans
KEGG pathway parb00710
Organism: Paraburkholderia aromaticivorans (Prokaryotes > Bacteria > Betaproteobacteria > Paraburkholderia)
Genes are placed on KEGG's reference pathway by orthology. The organism may not use every step.
Class: Metabolism > Energy metabolism

## Reductive pentose phosphate cycle (Calvin cycle) (module M00165, complete in this genome)
Step 1: CO2 + D-Ribulose 1,5-bisphosphate => 3-Phospho-D-glycerate. D-Ribulose 1,5-bisphosphate + CO2 + H2O <=> 2 3-Phospho-D-glycerate (R00024, EC 4.1.1.39). Catalysed by ribulose-bisphosphate carboxylase large chain: rbcL (CJU94_31115), rbcL (CJU94_38010); ribulose-bisphosphate carboxylase small chain: CJU94_31120, CJU94_38015.
Step 2: 3-Phospho-D-glycerate => 3-Phospho-D-glyceroyl phosphate. ATP + 3-Phospho-D-glycerate <=> ADP + 3-Phospho-D-glyceroyl phosphate (R01512, EC 2.7.2.3). Catalysed by phosphoglycerate kinase: pgk (CJU94_08580).
Step 3: 3-Phospho-D-glyceroyl phosphate => D-Glyceraldehyde 3-phosphate. D-Glyceraldehyde 3-phosphate + Orthophosphate + NAD+ <=> 3-Phospho-D-glyceroyl phosphate + NADH + H+ (R01061, EC 1.2.1.12). Catalysed by glyceraldehyde 3-phosphate dehydrogenase (phosphorylating): gap (CJU94_08005), gap (CJU94_37800).
Step 4: D-Glyceraldehyde 3-phosphate <=> Glycerone phosphate (R01015, EC 5.3.1.1). Catalysed by triosephosphate isomerase (TIM): CJU94_18555.
Step 5: D-Glyceraldehyde 3-phosphate + Glycerone phosphate => D-Fructose 1,6-bisphosphate. D-Fructose 1,6-bisphosphate <=> Glycerone phosphate + D-Glyceraldehyde 3-phosphate (R01068, EC 4.1.2.13). Catalysed by fructose-bisphosphate aldolase, class I: CJU94_22505; fructose-bisphosphate aldolase, class II: CJU94_31145, CJU94_38040, CJU94_08590.
Step 6: D-Fructose 1,6-bisphosphate => D-Fructose 6-phosphate. D-Fructose 1,6-bisphosphate + H2O <=> D-Fructose 6-phosphate + Orthophosphate (R00762, EC 3.1.3.11). Catalysed by fructose-1,6-bisphosphatase I / sedoheptulose-1,7-bisphosphatase: CJU94_38025, CJU94_31130; fructose-1,6-bisphosphatase I: CJU94_09605.
Step 7: D-Fructose 6-phosphate + D-Glyceraldehyde 3-phosphate <=> D-Erythrose 4-phosphate + D-Xylulose 5-phosphate (R01067, EC 2.2.1.1). Catalysed by transketolase: tkt (CJU94_31825), CJU94_31845, CJU94_31850, tkt (CJU94_08000), CJU94_30940, CJU94_30945, tkt (CJU94_31140), tkt (CJU94_22615), CJU94_37790, tkt (CJU94_38035).
Step 8: D-Erythrose 4-phosphate + Glycerone phosphate => Sedoheptulose 1,7-bisphosphate. Sedoheptulose 1,7-bisphosphate <=> Glycerone phosphate + D-Erythrose 4-phosphate (R01829, EC 4.1.2.13). Catalysed by fructose-bisphosphate aldolase, class I: CJU94_22505; fructose-bisphosphate aldolase, class II: CJU94_31145, CJU94_38040, CJU94_08590.
Step 9: From the product of step 7: D-Erythrose 4-phosphate + D-Fructose 6-phosphate => Sedoheptulose 7-phosphate + D-Glyceraldehyde 3-phosphate. Sedoheptulose 7-phosphate + D-Glyceraldehyde 3-phosphate <=> D-Erythrose 4-phosphate + D-Fructose 6-phosphate (R08575, EC 2.2.1.2). Catalysed by transaldolase: tal (CJU94_19195).
Step 10: From the product of step 8: Sedoheptulose 1,7-bisphosphate => Sedoheptulose 7-phosphate. Sedoheptulose 1,7-bisphosphate + H2O <=> Sedoheptulose 7-phosphate + Orthophosphate (R01845, EC 3.1.3.11, 3.1.3.37). Catalysed by fructose-1,6-bisphosphatase I / sedoheptulose-1,7-bisphosphatase: CJU94_38025, CJU94_31130.
Step 11: Sedoheptulose 7-phosphate + D-Glyceraldehyde 3-phosphate <=> D-Ribose 5-phosphate + D-Xylulose 5-phosphate (R01641, EC 2.2.1.1). Catalysed by transketolase: tkt, CJU94_31845, CJU94_31850, CJU94_30940, CJU94_30945, CJU94_37790.
Step 12: D-Ribose 5-phosphate <=> D-Ribulose 5-phosphate (R01056, EC 5.3.1.6). Catalysed by ribose 5-phosphate isomerase A: CJU94_16695.
Step 13: From the product of step 11: D-Xylulose 5-phosphate => D-Ribulose 5-phosphate. D-Ribulose 5-phosphate <=> D-Xylulose 5-phosphate (R01529, EC 5.1.3.1). Catalysed by ribulose-phosphate 3-epimerase: CJU94_07470, rpe (CJU94_31150), rpe (CJU94_38045).
Step 14: D-Ribulose 5-phosphate => D-Ribulose 1,5-bisphosphate. ATP + D-Ribulose 5-phosphate <=> ADP + D-Ribulose 1,5-bisphosphate (R01523, EC 2.7.1.19). Catalysed by phosphoribulokinase: CJU94_31135, CJU94_38030.

## CAM (Crassulacean acid metabolism), dark (module M00168, complete in this genome)
Step 1: Phosphoenolpyruvate + CO2 => Oxaloacetate. Orthophosphate + Oxaloacetate <=> H2O + Phosphoenolpyruvate + CO2 (R00345, EC 4.1.1.31). Catalysed by phosphoenolpyruvate carboxylase: CJU94_00855.
Step 2: Oxaloacetate => (S)-Malate. (S)-Malate + NAD+ <=> Oxaloacetate + NADH + H+ (R00342, EC 1.1.1.37). Catalysed by malate dehydrogenase: CJU94_29170.

## Further reactions
- (S)-Malate <=> Pyruvate + CO2. (S)-Malate + NADP+ <=> Pyruvate + CO2 + NADPH + H+ (R00216, EC 1.1.1.40). Catalysed by malate dehydrogenase (oxaloacetate-decarboxylating)(NADP+): CJU94_07970, CJU94_06525, CJU94_17700.

## Modules complete in this genome
- CAM (Crassulacean acid metabolism), dark (M00168)
- Reductive pentose phosphate cycle (Calvin cycle) (M00165)
